Pathway: mTOR signaling pathway - Pogonomyrmex barbatus (red harvester ant)
KEGG pathway pbar04150
Organism: Pogonomyrmex barbatus (red harvester ant) (Eukaryotes > Animals > Insects > Hymenoptera)
The steps and any description are KEGG's general ones. This genome's genes are matched to them by orthology.
Class: Environmental Information Processing > Signal transduction

Interactions and regulation (reference wiring, genes placed by orthology):
- Key: -> activation, -| inhibition, => induced expression, =| repressed expression, --- binding, -+- dissociation, ..> indirect effect, -/- lost interaction, ... state change.
- gb/mnd --- CD98hc

Genes:
- gb (105425416): LOW QUALITY PROTEIN: Y+L amino acid transporter 2 [K13780]
- mnd (105429506): large neutral amino acids transporter small subunit 2 [K13780]
- CD98hc (105429152): maltase 1 isoform X1 [K06519]
- 105428407: V-type proton ATPase catalytic subunit [K02145; EC 7.1.2.2]
- Vha55 (105430086): V-type proton ATPase subunit [K02147]
- Vha44 (105423247): V-type proton ATPase subunit [K02148]
